Tetrahydrofolylpolyglutamate biosynthesis in Cavenderia fasciculata

Class: Cofactor biosynthesis. Proteins placed by automatic annotation (unreviewed entries).

Member: tetrahydrofolate synthase (EC 6.3.2.17). Genes: folC (DFA_00455, F4PRZ6)
  (6S)-5,6,7,8-tetrahydrofolyl-(gamma-L-Glu)(n) + L-glutamate + ATP = (6S)-5,6,7,8-tetrahydrofolyl-(gamma-L-Glu)(n+1) + ADP + phosphate + H(+) [RHEA:10580]
